Galactose metabolism - Citrobacter braakii
KEGG pathway cbra00052
Organism: Citrobacter braakii (Prokaryotes > Bacteria > Enterobacteria > Citrobacter)
Genes are placed on KEGG's reference pathway by orthology. The organism may not use every step.
Class: Metabolism > Carbohydrate metabolism

[Galactose degradation, Leloir pathway, galactose => alpha-D-glucose-1P (module M00632, complete in this genome)]
1) D-Galactose <=> alpha-D-Galactose (R10619, EC 5.1.3.3). Catalysed by aldose 1-epimerase: galM (A6J81_09220), A6J81_23635.
2) alpha-D-Galactose => alpha-D-Galactose 1-phosphate. ATP + alpha-D-Galactose <=> ADP + alpha-D-Galactose 1-phosphate (R01092, EC 2.7.1.6). Catalysed by galactokinase: A6J81_09215.
3) alpha-D-Galactose 1-phosphate + UDP-glucose <=> UDP-alpha-D-galactose + D-Glucose 1-phosphate. UDP-glucose + alpha-D-Galactose 1-phosphate <=> D-Glucose 1-phosphate + UDP-alpha-D-galactose (R00955, EC 2.7.7.12). Catalysed by UDPglucose--hexose-1-phosphate uridylyltransferase: A6J81_09210.
4) UDP-alpha-D-galactose <=> UDP-glucose. UDP-glucose <=> UDP-alpha-D-galactose (R00291, EC 5.1.3.2). Catalysed by UDP-glucose 4-epimerase: galE (A6J81_09205), galE (A6J81_23065).

[Further reactions]
- 2-Dehydro-3-deoxy-D-galactonate => 2-Dehydro-3-deoxy-6-phospho-D-galactonate. ATP + 2-Dehydro-3-deoxy-D-galactonate <=> ADP + 2-Dehydro-3-deoxy-6-phospho-D-galactonate (R03387, EC 2.7.1.58). Catalysed by 2-dehydro-3-deoxygalactonokinase: A6J81_07495.
- 2-Dehydro-3-deoxy-6-phospho-D-galactonate => D-Glyceraldehyde 3-phosphate. 2-Dehydro-3-deoxy-6-phospho-D-galactonate <=> Pyruvate + D-Glyceraldehyde 3-phosphate (R01064, EC 4.1.2.21). Catalysed by 2-dehydro-3-deoxyphosphogalactonate aldolase: A6J81_07500.
- D-Tagatose 6-phosphate <=> D-Tagatose 1,6-bisphosphate. D-Tagatose 6-phosphate + ATP <=> D-Tagatose 1,6-bisphosphate + ADP (R03236, EC 2.7.1.11). Catalysed by 6-phosphofructokinase 1: pfkA (A6J81_16150); 6-phosphofructokinase 2: A6J81_02795.
- D-Tagatose 1,6-bisphosphate <=> Glycerone phosphate + D-Glyceraldehyde 3-phosphate (R01069, EC 4.1.2.40). Catalysed by tagatose 1,6-diphosphate aldolase GatY/KbaY: A6J81_20205; D-tagatose-1,6-bisphosphate aldolase subunit GatZ/KbaZ: A6J81_20240.
- D-Tagatose 6-phosphate <=> D-Tagatose 1,6-bisphosphate. CTP + D-Tagatose 6-phosphate <=> CDP + D-Tagatose 1,6-bisphosphate (R03237, EC 2.7.1.11). Catalysed by 6-phosphofructokinase 1: pfkA; 6-phosphofructokinase 2: A6J81_02795.
- D-Tagatose 6-phosphate <=> D-Tagatose 1,6-bisphosphate. UTP + D-Tagatose 6-phosphate <=> UDP + D-Tagatose 1,6-bisphosphate (R03238, EC 2.7.1.11). Catalysed by 6-phosphofructokinase 1: pfkA; 6-phosphofructokinase 2: A6J81_02795.
- D-Tagatose 6-phosphate <=> D-Tagatose 1,6-bisphosphate. ITP + D-Tagatose 6-phosphate <=> IDP + D-Tagatose 1,6-bisphosphate (R03239, EC 2.7.1.11). Catalysed by 6-phosphofructokinase 1: pfkA; 6-phosphofructokinase 2: A6J81_02795.
- D-Galactose <=> D-Tagatose (R13545, EC 5.3.1.4). Catalysed by L-arabinose isomerase: A6J81_13080, A6J81_16210.
- Lactose => alpha-D-Glucose + D-Galactose. Lactose + H2O <=> alpha-D-Glucose + D-Galactose (R01678, EC 3.2.1.23). Catalysed by beta-galactosidase: lacZ (A6J81_11525); evolved beta-galactosidase subunit alpha: A6J81_20475; evolved beta-galactosidase subunit beta: A6J81_20470.
- alpha-D-Glucose <=> alpha-D-Glucose 6-phosphate. ATP + alpha-D-Glucose <=> ADP + alpha-D-Glucose 6-phosphate (R01786, EC 2.7.1.2). Catalysed by glucokinase: A6J81_24400.
- Galactan => D-Galactose. Galactan + H2O <=> D-Galactose + Galactan (R01105, EC 3.2.1.23). Catalysed by beta-galactosidase: lacZ.
- alpha-D-Galactosyl-(1->3)-1D-myo-inositol <=> D-Galactose + myo-Inositol. alpha-D-Galactosyl-(1->3)-1D-myo-inositol + H2O <=> myo-Inositol + D-Galactose (R01194, EC 3.2.1.22). Catalysed by alpha-galactosidase: A6J81_14925.
- Raffinose => Sucrose. Raffinose + H2O <=> D-Galactose + Sucrose (R01103, EC 3.2.1.22). Catalysed by alpha-galactosidase: A6J81_14925.
- Sucrose => D-Glucose + D-Fructose. Sucrose + H2O <=> D-Fructose + D-Glucose (R00801, EC 3.2.1.20, 3.2.1.26). Catalysed by alpha-glucosidase: A6J81_11250; beta-fructofuranosidase: A6J81_11715, A6J81_11725.
- Raffinose => Melibiose. Raffinose + H2O <=> Melibiose + D-Fructose (R02410, EC 3.2.1.26). Catalysed by beta-fructofuranosidase: A6J81_11715, A6J81_11725.
- Melibiose => D-Galactose + D-Glucose. Melibiose + H2O <=> D-Galactose + D-Glucose (R01101, EC 3.2.1.22). Catalysed by alpha-galactosidase: A6J81_14925.
- Stachyose => D-Galactose + Raffinose. Stachyose + H2O <=> Raffinose + D-Galactose (R03634, EC 3.2.1.22). Catalysed by alpha-galactosidase: A6J81_14925.
- Stachyose => D-Gal alpha 1->6D-Gal alpha 1->6D-Glucose. Stachyose + H2O <=> D-Gal alpha 1->6D-Gal alpha 1->6D-Glucose + D-Fructose (R03635, EC 3.2.1.26). Catalysed by beta-fructofuranosidase: A6J81_11715, A6J81_11725.
- D-Gal alpha 1->6D-Gal alpha 1->6D-Glucose => Melibiose + D-Galactose. D-Gal alpha 1->6D-Gal alpha 1->6D-Glucose + H2O <=> D-Galactose + Melibiose (R05549, EC 3.2.1.22). Catalysed by alpha-galactosidase: A6J81_14925.
- D-Glucose 1-phosphate <=> UDP-glucose. UTP + D-Glucose 1-phosphate <=> Diphosphate + UDP-glucose (R00289, EC 2.7.7.9). Catalysed by UTP--glucose-1-phosphate uridylyltransferase: A6J81_00860, galU (A6J81_05815).
- D-Glucose 1-phosphate <=> alpha-D-Glucose 6-phosphate (R00959, EC 5.4.2.2). Catalysed by phosphoglucomutase: A6J81_09660.
- 3-beta-D-Galactosyl-sn-glycerol <=> Glycerol + D-Galactose. 3-beta-D-Galactosyl-sn-glycerol + H2O <=> D-Galactose + Glycerol (R01104, EC 3.2.1.22). Catalysed by alpha-galactosidase: A6J81_14925.
- Epimelibiose <=> D-Mannose + D-Galactose. Epimelibiose + H2O <=> D-Mannose + D-Galactose (R01329, EC 3.2.1.22). Catalysed by alpha-galactosidase: A6J81_14925.
- Melibiitol <=> D-Sorbitol + D-Galactose. Melibiitol + H2O <=> D-Sorbitol + D-Galactose (R02926, EC 3.2.1.22). Catalysed by alpha-galactosidase: A6J81_14925.
- N-Acetyl-D-galactosamine => N-Acetyl-D-galactosamine 6-phosphate. N-Acetyl-D-galactosamine + Protein N(pi)-phospho-L-histidine <=> N-Acetyl-D-galactosamine 6-phosphate + Protein histidine (R08366, EC 2.7.1.-). Catalysed by N-acetylgalactosamine PTS system EIIA component: A6J81_20220; N-acetylgalactosamine PTS system EIIB component: A6J81_20235; N-acetylgalactosamine PTS system EIIC component: A6J81_20230; N-acetylgalactosamine PTS system EIID component: A6J81_20225.
- N-Acetyl-D-galactosamine 6-phosphate => D-Galactosamine 6-phosphate. N-Acetyl-D-galactosamine 6-phosphate + H2O <=> D-Galactosamine 6-phosphate + Acetate (R05168, EC 3.5.1.-). Catalysed by N-acetylgalactosamine-6-phosphate deacetylase: nagA (A6J81_20215).
- D-Galactosamine 6-phosphate => D-Tagatose 6-phosphate. D-Galactosamine 6-phosphate + H2O <=> D-Tagatose 6-phosphate + Ammonia (R08365, EC 3.5.99.-). Catalysed by D-galactosamine 6-phosphate deaminase/isomerase: A6J81_20210.
- D-Galactosamine => D-Galactosamine 6-phosphate. D-Galactosamine + Protein N(pi)-phospho-L-histidine <=> D-Galactosamine 6-phosphate + Protein histidine (R08367, EC 2.7.1.-). Catalysed by N-acetylgalactosamine PTS system EIIA component: A6J81_20220; galactosamine PTS system EIIB component: A6J81_20200; galactosamine PTS system EIIC component: A6J81_20195; galactosamine PTS system EIID component: A6J81_20190.

[Compounds on the reference map, across all species]
UDP-glucose; D-Glucose; UDP-alpha-D-galactose; D-Fructose 6-phosphate; Sucrose; D-Fructose; D-Glucose 1-phosphate; Glycerone phosphate; Glycerol; D-Glyceraldehyde 3-phosphate; D-Galactose; myo-Inositol; D-Mannose; Lactose; alpha-D-Glucose; alpha-D-Galactose 1-phosphate; Raffinose; D-Glyceraldehyde; alpha-D-Glucose 6-phosphate; D-Sorbitol; D-Tagatose; D-Galactonate; alpha-D-Galactose; D-Tagatose 6-phosphate; D-Galactose 6-phosphate; N-Acetyl-D-galactosamine; 2-Dehydro-3-deoxy-D-galactonate; alpha-D-Galactosyl-(1->3)-1D-myo-inositol; 2-Dehydro-3-deoxy-6-phospho-D-galactonate; Stachyose; Galactitol; D-Galactosamine; D-Galactono-1,5-lactone; D-Galactono-1,4-lactone; UDP-alpha-D-galactofuranose; D-Tagatose 1,6-bisphosphate; Lactose 6'-phosphate; Melibiitol; Epimelibiose; 3-beta-D-Galactosyl-sn-glycerol; Melibiose; D-Gal alpha 1->6D-Gal alpha 1->6D-Glucose; Galactan; Galactitol 1-phosphate; N-Acetyl-D-galactosamine 6-phosphate; D-Galactosamine 6-phosphate

[Modules complete in this genome]
- Galactose degradation, Leloir pathway, galactose => alpha-D-glucose-1P (M00632)
- UDP-Gal biosynthesis, Gal => UDP-Gal (M00554)

[Related pathways]
- Glycolysis / Gluconeogenesis; Pentose phosphate pathway; Pentose and glucuronate interconversions; Fructose and mannose metabolism; Amino sugar and nucleotide sugar metabolism
